One subsystem of EMBL GEMs Arthrobacter enclensis NIO 1008, a genome-scale metabolic model of Arthrobacter enclensis NIO 1008: 52 reactions and 1 gene.
The model file names no subsystems; reactions are grouped by the subsystem or pathway that their identifiers have in BiGG, VMH, KEGG or MetaCyc, so a group may be only a fragment of its pathway.

- 3 Hydroxyphenylacetic acid [extracellular space] <=> 3 Hydroxyphenylacetic acid [periplasm]. 3 hydroxyphenylacetic acid transport via diffusion extracellular to periplasm, encoded by WP_058269312.1.
- L-alanine-D-glutamate-meso-2,6-diaminoheptanedioate [extracellular space] <=> L-alanine-D-glutamate-meso-2,6-diaminoheptanedioate [periplasm]. LalaDgluMdap (tripeptide) transport via diffusion (extracellular to periplasm), no gene assigned.
- 2-Oxoglutarate [extracellular space] <=> 2-Oxoglutarate [periplasm]. Alpha-ketoglutarate transport via diffusion (extracellular to periplasm), no gene assigned.
- L-Alanine [extracellular space] <=> L-Alanine [periplasm]. L-alanine transport via diffusion (extracellular to periplasm), no gene assigned.
- Allantoin [extracellular space] <=> Allantoin [periplasm]. Allantoin transport via diffusion (extracellular to periplasm), no gene assigned.
- N-Acetyl-D-glucosamine(anhydrous)N-Acetylmuramic acid [extracellular space] <=> N-Acetyl-D-glucosamine(anhydrous)N-Acetylmuramic acid [periplasm]. GlcNAc-anhMurNAc transport via diffusion (extracellular to periplasm), no gene assigned.
- L-Arabinose [extracellular space] <=> L-Arabinose [periplasm]. L-arabinose transport via diffusion (extracellular to periplasm), no gene assigned.
- L-Aspartate [extracellular space] <=> L-Aspartate [periplasm]. L-aspartate transport via diffusion (extracellular to periplasm), no gene assigned.
- Beta-Alanine [extracellular space] <=> Beta-Alanine [periplasm]. Beta-alanine transport via diffusion (extracellular to periplasm), no gene assigned.
- Calcium [extracellular space] <=> Calcium [periplasm]. Calcium (Ca+2) transport via diffusion (extracellular to periplasm) (EC 3.6.3.8), no gene assigned.
- Cadmium [extracellular space] <=> Cadmium [periplasm]. Cadmium (Cd+2) transport via diffusion (extracellular to periplasm), no gene assigned.
- Cys-Gly [extracellular space] <=> Cys-Gly [periplasm]. L-Cysteinylglycine transport via diffusion (extracellular to periplasm), no gene assigned.
- Choline [extracellular space] <=> Choline [periplasm]. Choline transport via diffusion (extracellular to periplasm), no gene assigned.
- Citrate [extracellular space] <=> Citrate [periplasm]. Citrate transport via diffusion (extracellular to periplasm), no gene assigned.
- Cellobiose [extracellular space] <=> Cellobiose [periplasm]. Cellobiose transport transport via diffusion extracellular to periplasm, encoded by WP_058269312.1.
- Cellobiose [periplasm] => Cellobiose [cytosol]. Cellobiose transport via permease, no gene assigned.
- Co2+ [extracellular space] <=> Co2+ [periplasm]. Cobalt (Co+2) transport via diffusion (extracellular to periplasm), no gene assigned.
- L-Carnitine [extracellular space] <=> L-Carnitine [periplasm]. L-carnitine transport via diffusion (extracellular to periplasm), no gene assigned.
- D Arabinose [extracellular space] <=> D Arabinose [periplasm]. D-arabinose transport via diffusion (extracellular to periplasm), encoded by WP_058269312.1.
- Decanoate (n-C10:0) [extracellular space] <=> Decanoate (n-C10:0) [periplasm]. Decanoate transport via diffusion (extracellular to periplasm), no gene assigned.
- D-Serine [extracellular space] <=> D-Serine [periplasm]. D-serine transport via diffusion (extracellular to periplasm), no gene assigned.
- Fe2+ [extracellular space] <=> Fe2+ [periplasm]. Iron (II) transport via diffusion (extracellular to periplasm), no gene assigned.
- Fumarate [extracellular space] <=> Fumarate [periplasm]. Fumarate transport via diffusion (extracellular to periplasm), no gene assigned.
- D-Glucose [extracellular space] <=> D-Glucose [periplasm]. Glucose transport via diffusion (extracellular to periplasm), no gene assigned.
- Glycine betaine [extracellular space] <=> Glycine betaine [periplasm]. Glycine betaine transport via diffusion (extracellular to periplasm), no gene assigned.
- Glycolate [extracellular space] <=> Glycolate [periplasm]. Glycolate transport via diffusion (extracellular to periplasm), no gene assigned.
- Glycine [extracellular space] <=> Glycine [periplasm]. Glycine transport via diffusion (extracellular to periplasm), no gene assigned.
- H2O [extracellular space] <=> H2O [periplasm]. H2O transport via diffusion (extracellular to periplasm), spontaneous (no gene).
- Hypoxanthine [extracellular space] <=> Hypoxanthine [periplasm]. Hypoxanthine transport via diffusion (extracellular to periplasm), no gene assigned.
- Isocitrate [extracellular space] <=> Isocitrate [periplasm]. Citrate transport via diffusion extracellular to periplasm, no gene assigned.
- L-Malate [extracellular space] <=> L-Malate [periplasm]. Malate transport via diffusion (extracellular to periplasm), no gene assigned.
- Melibiose [extracellular space] <=> Melibiose [periplasm]. Melibiose transport via diffusion (extracellular to periplasm), no gene assigned.
- Methanol [extracellular space] <=> Methanol [periplasm]. Methanol transport via diffusion (extracellular to periplasm), no gene assigned.
- Magnesium [extracellular space] <=> Magnesium [periplasm]. Magnesium (Mg+2) transport via diffusion (extracellular to periplasm), no gene assigned.
- S-Methyl-L-methionine [extracellular space] <=> S-Methyl-L-methionine [periplasm]. S-methyl-L-methionine transport via diffusion (extracellular to periplasm), no gene assigned.
- Methanesulfonate [extracellular space] <=> Methanesulfonate [periplasm]. Methanesulfonate transport via diffusion (extracellular to periplasm), no gene assigned.
- Ammonium [extracellular space] <=> Ammonium [periplasm]. Ammonia transport via diffusion (extracellular to periplasm), spontaneous (no gene).
- Nickel [extracellular space] <=> Nickel [periplasm]. Nickel transport via diffusion (extracellular to periplasm), no gene assigned.
- Nitrate [extracellular space] <=> Nitrate [periplasm]. Nitrate transport via diffusion (extracellular to periplasm), no gene assigned.
- Oxaloacetate [extracellular space] <=> Oxaloacetate [periplasm]. Oxaloacetate transport via diffusion extracellular to periplasm (EC 5.3.2.2), no gene assigned.
- Octanoate (n-C8:0) [extracellular space] <=> Octanoate (n-C8:0) [periplasm]. Octanoate transport via diffusion (extracellular to periplasm), no gene assigned.
- Orotate [extracellular space] <=> Orotate [periplasm]. Orotate transport via diffusion (extracellular to periplasm), no gene assigned.
- Propionate (n-C3:0) [extracellular space] <=> Propionate (n-C3:0) [periplasm]. Propionate transport via diffusion, no gene assigned.
- L-Prolinylglycine [extracellular space] <=> L-Prolinylglycine [periplasm]. L-Prolinylglycine transport via diffusion (extracellular to periplasm), no gene assigned.
- Raffinose [extracellular space] <=> Raffinose [periplasm]. Raffinose transport transport via diffusion extracellular to periplasm, encoded by WP_058269312.1.
- L-Serine [extracellular space] <=> L-Serine [periplasm]. L-serine transport via diffusion (extracellular to periplasm), no gene assigned.
- Shikimate [extracellular space] <=> Shikimate [periplasm]. Shikimate transport via diffusion (extracellular to periplasm), no gene assigned.
- Succinate [extracellular space] <=> Succinate [periplasm]. Succinate transport via diffusion (extracellular to periplasm), no gene assigned.
- Taurine [extracellular space] <=> Taurine [periplasm]. Taurine transport via diffusion (extracellular to periplasm), no gene assigned.
- UMP [extracellular space] <=> UMP [periplasm]. UMP transport via diffusion (extracellular to periplasm), no gene assigned.
- Uracil [extracellular space] <=> Uracil [periplasm]. Uracil transport via diffusion (extracellular to periplasm), no gene assigned.
- L-Xylulose [extracellular space] <=> L-Xylulose [periplasm]. L-xylulose transport via diffusion (extracellular to periplasm), no gene assigned.

Subsystem: Transport, Outer Membrane Porin